Glycosylphosphatidylinositol-anchor biosynthesis in Trema orientale

Class: Glycolipid biosynthesis. Proteins placed by automatic annotation (unreviewed entries).

Other members. Genes: TorRG33x02_342160 (A0A2P5AT02), TorRG33x02_326560 (A0A2P5BBR7), TorRG33x02_326570 (A0A2P5BBS0), TorRG33x02_288780 (A0A2P5CEG9), TorRG33x02_249450 (A0A2P5DJI1), TorRG33x02_243930 (A0A2P5DRT4), TorRG33x02_229250 (A0A2P5E6X0), TorRG33x02_223060 (A0A2P5E8L9), TorRG33x02_215180 (A0A2P5EB25), TorRG33x02_194580 (A0A2P5EGY0), TorRG33x02_163500 (A0A2P5EQP5), TorRG33x02_157110 (A0A2P5ESH4), TorRG33x02_149190 (A0A2P5EUN9), TorRG33x02_118550 (A0A2P5F3H0), TorRG33x02_075080 (A0A2P5FGA1), TorRG33x02_064110 (A0A2P5FJ45), TorRG33x02_057060 (A0A2P5FKZ6), TorRG33x02_057080 (A0A2P5FL28)
